UDP-N-acetyl-alpha-D-glucosamine biosynthesis in Rhodanobacter denitrificans

Class: Nucleotide-sugar biosynthesis. Proteins placed by automatic annotation (unreviewed entries).

Sub-pathway: UDP-N-acetyl-alpha-D-glucosamine from N-acetyl-alpha-D-glucosamine 1-phosphate
Step 1 of 1: UDP-N-acetylglucosamine diphosphorylase (EC 2.7.7.23); glucosamine-1-phosphate N-acetyltransferase (EC 2.3.1.157). Genes: glmU (R2APBS1_3771, M4NIQ6), glmU (DEO45_12890, A0A368KE44)
  N-acetyl-alpha-D-glucosamine 1-phosphate + UTP + H(+) = UDP-N-acetyl-alpha-D-glucosamine + diphosphate [RHEA:13509]
  alpha-D-glucosamine 1-phosphate + acetyl-CoA = N-acetyl-alpha-D-glucosamine 1-phosphate + CoA + H(+) [RHEA:13725]
